Pathway: Citrate cycle (TCA cycle) - Flavobacterium magnum
KEGG pathway fmg00020
Organism: Flavobacterium magnum (Prokaryotes > Bacteria > Bacteroidota > Flavobacterium)
The steps and any description are KEGG's general ones. This genome's genes are matched to them by orthology.
Class: Metabolism > Carbohydrate metabolism

The citrate cycle (TCA cycle, Krebs cycle) is an important aerobic pathway for the final steps of the oxidation of carbohydrates and fatty acids. The cycle starts with acetyl-CoA, the activated form of acetate, derived from glycolysis and pyruvate oxidation for carbohydrates and from beta oxidation of fatty acids. The two-carbon acetyl group in acetyl-CoA is transferred to the four-carbon compound of oxaloacetate to form the six-carbon compound of citrate. In a series of reactions two carbons in citrate are oxidized to CO2 and the reaction pathway supplies NADH for use in the oxidative phosphorylation and other metabolic processes. The pathway also supplies important precursor metabolites including 2-oxoglutarate. At the end of the cycle the remaining four-carbon part is transformed back to oxaloacetate. According to the genome sequence data, many organisms seem to lack genes for the full cycle, but contain genes for specific segments.

Citrate cycle (TCA cycle, Krebs cycle) (module M00009, complete in this genome)
Step 1: Acetyl-CoA + Oxaloacetate <=> Citrate. Citrate + CoA <=> Acetyl-CoA + H2O + Oxaloacetate (R00351, EC 2.3.3.1). Catalysed by citrate synthase: gltA (HYN48_00435).
Step 2: Citrate <=> Isocitrate. Citrate <=> cis-Aconitate + H2O (R01325, EC 4.2.1.3). Catalysed by aconitate hydratase: HYN48_00090. Then: Isocitrate <=> cis-Aconitate + H2O (R01900, EC 4.2.1.3). Catalysed by aconitate hydratase: HYN48_00090. Alternatively: Citrate <=> Isocitrate (R01324, EC 4.2.1.3). Catalysed by aconitate hydratase: HYN48_00090.
Step 3: Isocitrate => 2-Oxoglutarate. Isocitrate + NADP+ <=> Oxalosuccinate + NADPH + H+ (R01899, EC 1.1.1.42). Catalysed by isocitrate dehydrogenase: HYN48_09170. Then: Oxalosuccinate <=> 2-Oxoglutarate + CO2 (R00268, EC 1.1.1.42). Catalysed by isocitrate dehydrogenase: HYN48_09170. Alternatively: Isocitrate + NADP+ <=> 2-Oxoglutarate + CO2 + NADPH + H+ (R00267, EC 1.1.1.42). Catalysed by isocitrate dehydrogenase: HYN48_09170.
Step 4: 2-Oxoglutarate + Enzyme N6-(lipoyl)lysine => [Dihydrolipoyllysine-residue succinyltransferase] S-succinyldihydrolipoyllysine. 2-Oxoglutarate + Thiamin diphosphate <=> 3-Carboxy-1-hydroxypropyl-ThPP + CO2 (R00621, EC 1.2.4.2). Catalysed by 2-oxoglutarate dehydrogenase E1 component: HYN48_02335. Then: 3-Carboxy-1-hydroxypropyl-ThPP + Enzyme N6-(lipoyl)lysine <=> [Dihydrolipoyllysine-residue succinyltransferase] S-succinyldihydrolipoyllysine + Thiamin diphosphate (R03316, EC 1.2.4.2). Catalysed by 2-oxoglutarate dehydrogenase E1 component: HYN48_02335. Alternatively: 2-Oxoglutarate + Enzyme N6-(lipoyl)lysine <=> [Dihydrolipoyllysine-residue succinyltransferase] S-succinyldihydrolipoyllysine + CO2 (R01700, EC 1.2.4.2). Catalysed by 2-oxoglutarate dehydrogenase E1 component: HYN48_02335.
Step 5: [Dihydrolipoyllysine-residue succinyltransferase] S-succinyldihydrolipoyllysine <=> Succinyl-CoA + Enzyme N6-(dihydrolipoyl)lysine. Succinyl-CoA + Enzyme N6-(dihydrolipoyl)lysine <=> CoA + [Dihydrolipoyllysine-residue succinyltransferase] S-succinyldihydrolipoyllysine (R02570, EC 2.3.1.61). Catalysed by 2-oxoglutarate dehydrogenase E2 component (dihydrolipoamide succinyltransferase): HYN48_00810, HYN48_02330, HYN48_07930.
Step 6: Enzyme N6-(dihydrolipoyl)lysine <=> Enzyme N6-(lipoyl)lysine. Enzyme N6-(dihydrolipoyl)lysine + NAD+ <=> Enzyme N6-(lipoyl)lysine + NADH + H+ (R07618, EC 1.8.1.4). Catalysed by dihydrolipoyl dehydrogenase: lpdA (HYN48_10395), lpdA (HYN48_10625).
Step 7: Succinyl-CoA <=> Succinate. ATP + Succinate + CoA <=> ADP + Orthophosphate + Succinyl-CoA (R00405, EC 6.2.1.5). Catalysed by succinyl-CoA synthetase alpha subunit: HYN48_10915; succinyl-CoA synthetase beta subunit: HYN48_09100.
Step 8: Succinate <=> Fumarate. Quinone + Succinate <=> Hydroquinone + Fumarate (R02164, EC 1.3.5.1). Catalysed by succinate dehydrogenase flavoprotein subunit: HYN48_04170; succinate dehydrogenase iron-sulfur subunit: HYN48_04155; succinate dehydrogenase cytochrome b subunit: HYN48_04175.
Step 9: Fumarate <=> (S)-Malate. (S)-Malate <=> Fumarate + H2O (R01082, EC 4.2.1.2). Catalysed by fumarate hydratase, class II: fumC (HYN48_11155).
Step 10: (S)-Malate <=> Oxaloacetate. (S)-Malate + NAD+ <=> Oxaloacetate + NADH + H+ (R00342, EC 1.1.1.37). Catalysed by malate dehydrogenase: HYN48_14525.

Pyruvate oxidation, pyruvate => acetyl-CoA (module M00307, complete in this genome)
Step 1: Pyruvate + Thiamin diphosphate => 2-(alpha-Hydroxyethyl)thiamine diphosphate. Pyruvate + Thiamin diphosphate <=> 2-(alpha-Hydroxyethyl)thiamine diphosphate + CO2 (R00014, EC 1.2.4.1). Catalysed by pyruvate dehydrogenase E1 component subunit alpha: pdhA (HYN48_06235); pyruvate dehydrogenase E1 component subunit beta: HYN48_05690.
Step 2: 2-(alpha-Hydroxyethyl)thiamine diphosphate + Enzyme N6-(lipoyl)lysine <=> [Dihydrolipoyllysine-residue acetyltransferase] S-acetyldihydrolipoyllysine + Thiamin diphosphate (R03270, EC 1.2.4.1). Catalysed by pyruvate dehydrogenase E1 component subunit alpha: pdhA; pyruvate dehydrogenase E1 component subunit beta: HYN48_05690.
Step 3: [Dihydrolipoyllysine-residue acetyltransferase] S-acetyldihydrolipoyllysine <=> Acetyl-CoA + Enzyme N6-(dihydrolipoyl)lysine. Acetyl-CoA + Enzyme N6-(dihydrolipoyl)lysine <=> CoA + [Dihydrolipoyllysine-residue acetyltransferase] S-acetyldihydrolipoyllysine (R02569, EC 2.3.1.12). Catalysed by pyruvate dehydrogenase E2 component (dihydrolipoyllysine-residue acetyltransferase): HYN48_06240.
* Alternative to steps 1-3: Pyruvate => Acetyl-CoA. Pyruvate + CoA + NAD+ <=> Acetyl-CoA + CO2 + NADH + H+ (R00209, EC 1.2.1.104). Catalysed by pyruvate dehydrogenase E1 component subunit alpha: pdhA; pyruvate dehydrogenase E1 component subunit beta: HYN48_05690; dihydrolipoyl dehydrogenase: lpdA; pyruvate dehydrogenase E2 component (dihydrolipoyllysine-residue acetyltransferase): HYN48_06240.
Step 4: Enzyme N6-(dihydrolipoyl)lysine <=> Enzyme N6-(lipoyl)lysine. Reaction R07618 (lpdA), as in step 6 of module M00009.

Further reactions
* Oxaloacetate => Phosphoenolpyruvate. ATP + Oxaloacetate <=> ADP + Phosphoenolpyruvate + CO2 (R00341, EC 4.1.1.49). Catalysed by phosphoenolpyruvate carboxykinase (ATP): pckA (HYN48_02270).

Compounds on the reference map, across all species
Pyruvate; Acetyl-CoA; 2-Oxoglutarate; Oxaloacetate; Succinate; Thiamin diphosphate; Phosphoenolpyruvate; Succinyl-CoA; Fumarate; (S)-Malate; Citrate; Isocitrate; cis-Aconitate; 2-(alpha-Hydroxyethyl)thiamine diphosphate; Oxalosuccinate; 3-Carboxy-1-hydroxypropyl-ThPP; Enzyme N6-(lipoyl)lysine; Enzyme N6-(dihydrolipoyl)lysine; [Dihydrolipoyllysine-residue succinyltransferase] S-succinyldihydrolipoyllysine; [Dihydrolipoyllysine-residue acetyltransferase] S-acetyldihydrolipoyllysine

Modules complete in this genome
* Citrate cycle, first carbon oxidation, oxaloacetate => 2-oxoglutarate (M00010)
* Citrate cycle, second carbon oxidation, 2-oxoglutarate => oxaloacetate (M00011)
* Gluconeogenesis, oxaloacetate => fructose-6P (M00003)
* Citrate cycle (TCA cycle, Krebs cycle) (M00009)
* Pyruvate oxidation, pyruvate => acetyl-CoA (M00307)

Related pathways
* Glycolysis / Gluconeogenesis; Ascorbate and aldarate metabolism; Fatty acid biosynthesis; Fatty acid degradation; Oxidative phosphorylation; Arginine biosynthesis; Alanine, aspartate and glutamate metabolism; Valine, leucine and isoleucine degradation; Tyrosine metabolism; D-Amino acid metabolism; Glyoxylate and dicarboxylate metabolism
